Sesquiterpenoid and triterpenoid biosynthesis - Methylococcus capsulatus
KEGG pathway mca00909
Organism: Methylococcus capsulatus (Prokaryotes > Bacteria > other Gammaproteobacteria > Methylococcus)
Projected from a reference pathway through KEGG orthologs, so not all of it need apply to this organism.
Class: Metabolism > Metabolism of terpenoids and polyketides

Sesquiterpenoids (C15 terpenoids) are a group of terpenoids consisting of three isoprene units. They are derive from farnesyl diphosphate (FPP) and can be cyclized to produce various skeletal structures. Sesquiterpenoid biosynthesis begins with the loss of diphosphate from FPP under the action of sesquiterpene synthesis enzymes, generating an allylic cation that is highly susceptible to intramolecular attacks. Cyclization of the farnesyl cation may take place onto either of the remaining double bonds with the result that 6-, 10-, or 11-membered rings may be formed. Many sesquiterpenoids have been isolated from plants, fungi, marine organisms, and Streptomyces species. This map shows a few examples of acyclic and cyclic sesquiterpenoids.

## Reactions
Squalene => (S)-2,3-Epoxysqualene. Squalene + Oxygen + [Reduced NADPH---hemoprotein reductase] <=> (S)-2,3-Epoxysqualene + [Oxidized NADPH---hemoprotein reductase] + H2O (R02874, EC 1.14.14.17). Catalysed by squalene monooxygenase: MCA2872.
Squalene <=> Diploptene (R07322, EC 5.4.99.17). Catalysed by squalene-hopene/tetraprenyl-beta-curcumene cyclase: sqhC (MCA0812).
Squalene => Diplopterol. Squalene + H2O <=> Diplopterol (R07323, EC 4.2.1.129). Catalysed by squalene-hopene/tetraprenyl-beta-curcumene cyclase: sqhC.
